Target: A6HPX0
Organism: Rattus norvegicus (translated from human by orthology)
Evidence: text mining, prediction, high-throughput screens or automatic expansion of pathway diagrams; not curated as such by hand
Identifier: A6HPX0

Text-mined or predicted regulation:
1. A0A8I5ZV45 acts on A6HPX0 [REACH, Sparser; PMID 31226403]
2. A0A0G2JSI8 regulates transcription of A6HPX0 [HTRIdb, ReMap, DoRothEA confidence D; PMID 20610535]
3. A6HDG5 induces transcription of A6HPX0 [ExTRI; PMID 16394135]
4. A6J6Y6 induces transcription of A6HPX0 [ExTRI; PMID 18407260]
5. A6JI86 induces transcription of A6HPX0 [ExTRI; PMID 18407260]
6. Hand2 (Heart- and neural crest derivatives-expressed protein 2) induces transcription of A6HPX0 [ExTRI; PMID 18407260]
7. Transcription factors without a cited paper, each regulates transcription of A6HPX0: A0A8I5ZMQ8, E2f4, Egr1, Fos, Foxa1, Foxp1, Gata2, Gata3, Spi1, Tp53 [PAZAR, DoRothEA confidence D]; Cebpb, Mef2a, Nfic, Prdm1, Rela, Runx2, Twist1 [ReMap, DoRothEA confidence D]; Meis1 [ARACNe-GTEx, ReMap, DoRothEA confidence C]